Organism: Digitaria exilis
Source: MapMan bin assignment (PLAZA 5.0)

Genes assigned to this bin (2):
- Dexi9A01G0040570
- Dexi9B01G0039670

MapMan bin: Cell cycle organisation > mitosis and meiosis > sister chromatid separation > spindle assembly checkpoint machinery > checkpoint protein (RAD17)
Identifier: 13.3.4.5.8
Parent bin: Cell cycle organisation > mitosis and meiosis > sister chromatid separation > spindle assembly checkpoint machinery
